# Inositol phosphate metabolism - Corynebacterium ihumii
KEGG pathway cihu00562
Organism: Corynebacterium ihumii (Prokaryotes > Bacteria > Actinomycetota > Corynebacterium)
Derived from the reference map by orthology, which does not show that the pathway is active here.
Class: Metabolism > Carbohydrate metabolism

[Reactions]
  1D-myo-Inositol 3-phosphate => myo-Inositol. 1D-myo-Inositol 3-phosphate + H2O <=> myo-Inositol + Orthophosphate (R01187, EC 3.1.3.25). Catalysed by myo-inositol-1(or 4)-monophosphatase: impA (CIHUM_07230).
  Inositol 1-phosphate => myo-Inositol. Inositol 1-phosphate + H2O <=> myo-Inositol + Orthophosphate (R01185, EC 3.1.3.25). Catalysed by myo-inositol-1(or 4)-monophosphatase: impA.
  Glycerone phosphate => D-Glyceraldehyde 3-phosphate. D-Glyceraldehyde 3-phosphate <=> Glycerone phosphate (R01015, EC 5.3.1.1). Catalysed by triosephosphate isomerase (TIM): tpiA (CIHUM_06020).
  1D-myo-Inositol 3-phosphate => 1-Phosphatidyl-1D-myo-inositol 3-phosphate. 1D-myo-Inositol 3-phosphate + CDP-diacylglycerol <=> 1-Phosphatidyl-1D-myo-inositol 3-phosphate + CMP (R13328, EC 2.7.8.-). Catalysed by phosphatidylinositol phosphate synthase: pgsA1 (CIHUM_06370).
  myo-Inositol 4-phosphate => myo-Inositol. myo-Inositol 4-phosphate + H2O <=> myo-Inositol + Orthophosphate (R01186, EC 3.1.3.25). Catalysed by myo-inositol-1(or 4)-monophosphatase: impA.
